Clusters of the STRING functional association network
Organism: Pyrobaculum arsenaticum DSM 13514

MoaB/Mog domain: PARS_RS00775, PARS_RS09070, PARS_RS09385, PARS_RS09390, PARS_RS09430
Mixed, incl. 2Fe-2S ferredoxin-like superfamily, and Purine-containing compound catabolic process: PARS_RS01295, PARS_RS10240, cutA, PARS_RS10250, PARS_RS10255
Nitrate metabolic process: narH, PARS_RS02535, narJ, PARS_RS04585, PARS_RS06190
Mixed, incl. Molydopterin dinucleotide binding domain, and NrfD family: PARS_RS04725, nrfD, PARS_RS04735, PARS_RS04740, PARS_RS04810, PARS_RS04815, PARS_RS04820, PARS_RS04825, PARS_RS04835, PARS_RS04840, PARS_RS04860
Mixed, incl. 4Fe-4S binding domain, and Cytidine deaminase-like: PARS_RS04810, PARS_RS04815, PARS_RS04820, PARS_RS04825, PARS_RS04835, PARS_RS04840
Mixed, incl. Aldehyde ferredoxin oxidoreductase, domain 3, and PBP superfamily domain: PARS_RS02400, PARS_RS03250, PARS_RS03255, PARS_RS03260, PARS_RS04480, PARS_RS09490, PARS_RS10605, PARS_RS11580
Tricarboxylic acid cycle, and Malate dehydrogenase activity: PARS_RS02830, PARS_RS04185, PARS_RS04190, sucC, sucD, mdh, PARS_RS11325, PARS_RS11330, PARS_RS11940, PARS_RS11945, PARS_RS11950, PARS_RS11955
Mixed, incl. ACT domain, and Inorganic anion transmembrane transporter activity: PARS_RS07605, PARS_RS07610, PARS_RS07615, PARS_RS07620, PARS_RS07625
Mixed, incl. CoA-ligase, and 2Fe-2S ferredoxin-like superfamily: sucC, sucD, PARS_RS11940, PARS_RS11945, PARS_RS11950, PARS_RS11955
Mixed, incl. MarR family, and RNA ligase activity: PARS_RS02880, PARS_RS08780, cca, thpR, PARS_RS08795
Mixed, incl. ABC transporters, and Protein maturation: PARS_RS00690, PARS_RS00745, PARS_RS00760, PARS_RS02090, PARS_RS02095, PARS_RS02100, PARS_RS04915, PARS_RS04920, PARS_RS04925, PARS_RS04930, PARS_RS13210, PARS_RS05890, PARS_RS05895, PARS_RS05900, PARS_RS06455, hypF, PARS_RS06465, PARS_RS06470, PARS_RS06475, PARS_RS06480, PARS_RS06485, hypD, PARS_RS06495, PARS_RS13135, PARS_RS06505, PARS_RS06510, PARS_RS12905, PARS_RS06530, PARS_RS06535, PARS_RS06540, PARS_RS06545, PARS_RS06550, PARS_RS06555, PARS_RS06560, PARS_RS06565, PARS_RS06570, PARS_RS06575, PARS_RS06580, PARS_RS06585, PARS_RS06590, PARS_RS06595, PARS_RS06600, hypE, PARS_RS06615, PARS_RS10835, PARS_RS10840, PARS_RS10855, PARS_RS10860, PARS_RS10865
Mixed, incl. Protein maturation, and Transport: PARS_RS00690, PARS_RS00745, PARS_RS05890, PARS_RS05895, PARS_RS05900, PARS_RS06455, hypF, PARS_RS06465, PARS_RS06470, PARS_RS06475, PARS_RS06480, PARS_RS06485, hypD, PARS_RS06495, PARS_RS13135, PARS_RS06505, PARS_RS06510, PARS_RS12905, PARS_RS06530, PARS_RS06535, PARS_RS06540, PARS_RS06545, PARS_RS06550, PARS_RS06555, PARS_RS06560, PARS_RS06565, PARS_RS06570, PARS_RS06575, PARS_RS06580, PARS_RS06585, PARS_RS06590, PARS_RS06595, PARS_RS06600, hypE, PARS_RS06615, PARS_RS10835, PARS_RS10840, PARS_RS10855, PARS_RS10860, PARS_RS10865
Mixed, incl. FecCD transport family, and Periplasmic binding protein: PARS_RS00690, PARS_RS05890, PARS_RS05895, PARS_RS05900, PARS_RS06465, PARS_RS06470, PARS_RS06475, PARS_RS06480, PARS_RS06485, PARS_RS13135, PARS_RS06505, PARS_RS06510, PARS_RS12905, PARS_RS06530, PARS_RS06535, PARS_RS10835, PARS_RS10840, PARS_RS10855, PARS_RS10860, PARS_RS10865
Mixed, incl. FecCD transport family, and Periplasmic space: PARS_RS00690, PARS_RS05890, PARS_RS05895, PARS_RS05900, PARS_RS06465, PARS_RS06470, PARS_RS06475, PARS_RS06480, PARS_RS06485, PARS_RS10840, PARS_RS10855, PARS_RS10860, PARS_RS10865
FecCD transport family, and Periplasmic binding protein: PARS_RS00690, PARS_RS06475, PARS_RS06480, PARS_RS06485, PARS_RS10840
Mixed, incl. Iron ion homeostasis, and TOBE domain: PARS_RS05890, PARS_RS05895, PARS_RS05900, PARS_RS10855, PARS_RS10860, PARS_RS10865
Mixed, incl. Periplasmic binding protein, and Aspartic peptidase domain superfamily: PARS_RS13135, PARS_RS06505, PARS_RS06510, PARS_RS12905, PARS_RS06530, PARS_RS06535, PARS_RS10835
Mixed, incl. Protein maturation, and Peptidase HybD-like domain superfamily: PARS_RS00745, hypF, hypD, PARS_RS06495, PARS_RS06540, PARS_RS06545, PARS_RS06550, PARS_RS06555, PARS_RS06560, PARS_RS06565, PARS_RS06570, PARS_RS06575, PARS_RS06580, PARS_RS06585, PARS_RS06590, PARS_RS06595, PARS_RS06600, hypE, PARS_RS06615
Mixed, incl. Nickel cation binding, and Peptidase HybD-like domain superfamily: PARS_RS06540, PARS_RS06545, PARS_RS06550, PARS_RS06555, PARS_RS06560, PARS_RS06565, PARS_RS06570, PARS_RS06575, PARS_RS06580, PARS_RS06585, PARS_RS06590, PARS_RS06595, PARS_RS06600, PARS_RS06615
Mixed, incl. Peptidase HybD-like domain superfamily, and Anaerobic respiration: PARS_RS06540, PARS_RS06545, PARS_RS06550, PARS_RS06555, PARS_RS06560, PARS_RS06570
Nickel cation binding, and Metallochaperone activity: PARS_RS06585, PARS_RS06590, PARS_RS06595, PARS_RS06600, PARS_RS06615
ATPase complex, and Protein maturation: PARS_RS00745, hypF, hypD, PARS_RS06495, hypE
Mixed, incl. ABC-type transporter activity, and Bacterial extracellular solute-binding protein: PARS_RS00760, PARS_RS04915, PARS_RS04920, PARS_RS04925, PARS_RS04930, PARS_RS13210
Mixed, incl. Malate dehydrogenase activity, and Citrate synthase: PARS_RS02830, PARS_RS04185, PARS_RS04190, mdh, PARS_RS11325, PARS_RS11330
Mixed, incl. Amino acid transport, and Phosphate ion transport: PARS_RS00955, Pars_0190, PARS_RS00970, pstS, pstC, PARS_RS02255, pstB, PARS_RS02265, PARS_RS02270, PARS_RS02275, PARS_RS02280, PARS_RS02285, PARS_RS02290, PARS_RS02575, PARS_RS04790, PARS_RS04805, PARS_RS06685, PARS_RS06690, PARS_RS06695, PARS_RS06710, PARS_RS06715, PARS_RS07580, PARS_RS07585, PARS_RS07590, PARS_RS07595, PARS_RS07600, PARS_RS08595, PARS_RS08600, PARS_RS08890, PARS_RS08895, PARS_RS08900, PARS_RS08905, PARS_RS10190, dpdh, PARS_RS10200, PARS_RS10470, PARS_RS10475, PARS_RS10480, PARS_RS10485, PARS_RS10490, PARS_RS10495, PARS_RS10505, PARS_RS10510
Amino acid transport, and Phosphate ion transport: PARS_RS00955, Pars_0190, PARS_RS00970, pstS, pstC, PARS_RS02255, pstB, PARS_RS02265, PARS_RS02270, PARS_RS02275, PARS_RS02280, PARS_RS02285, PARS_RS02290, PARS_RS02575, PARS_RS04790, PARS_RS04805, PARS_RS07580, PARS_RS07585, PARS_RS07590, PARS_RS07595, PARS_RS07600, PARS_RS08595, PARS_RS08600, PARS_RS08890, PARS_RS08895, PARS_RS08900, PARS_RS08905
Amino acid transport, and Phosphate ion transport: pstS, pstC, PARS_RS02255, pstB, PARS_RS02265, PARS_RS02270, PARS_RS02275, PARS_RS02280, PARS_RS02285, PARS_RS02290, PARS_RS02575, PARS_RS07580, PARS_RS07585, PARS_RS07590, PARS_RS07595, PARS_RS07600, PARS_RS08595, PARS_RS08600, PARS_RS08890, PARS_RS08895, PARS_RS08900, PARS_RS08905
Amino acid transport, and ABC transporter, permease: PARS_RS02265, PARS_RS02270, PARS_RS02275, PARS_RS02280, PARS_RS02285, PARS_RS07580, PARS_RS07585, PARS_RS07590, PARS_RS07595, PARS_RS07600, PARS_RS08890, PARS_RS08895, PARS_RS08900, PARS_RS08905
Amino acid transport: PARS_RS02265, PARS_RS02270, PARS_RS02275, PARS_RS02280, PARS_RS02285
Amino acid transport: PARS_RS07580, PARS_RS07585, PARS_RS07590, PARS_RS07595, PARS_RS07600
Phosphate ion transport: pstS, pstC, PARS_RS02255, pstB, PARS_RS02290
Mostly uncharacterized, incl. Ligand-gated channel activity, and TatD related DNase: PARS_RS06685, PARS_RS06690, PARS_RS06695, PARS_RS06710, PARS_RS06715, PARS_RS10190, dpdh, PARS_RS10200, PARS_RS10470, PARS_RS10475, PARS_RS10480, PARS_RS10485, PARS_RS10490, PARS_RS10495, PARS_RS10505, PARS_RS10510
Mostly uncharacterized, incl. TatD related DNase, and Ligand-gated channel activity: PARS_RS10190, dpdh, PARS_RS10200, PARS_RS10470, PARS_RS10475, PARS_RS10480, PARS_RS10485, PARS_RS10490, PARS_RS10495, PARS_RS10505, PARS_RS10510
Mixed, incl. TatD related DNase, and Ligand-gated channel activity: PARS_RS10190, PARS_RS10480, PARS_RS10485, PARS_RS10490, PARS_RS10495
Mixed, incl. Ligand-gated channel activity, and P-loop containing nucleoside triphosphate hydrolase: PARS_RS06685, PARS_RS06690, PARS_RS06695, PARS_RS06710, PARS_RS06715
Mixed, incl. Latent infection - Other responses of Mtb to phagocytosis, and Amide transport: PARS_RS02295, PARS_RS04865, PARS_RS04870, PARS_RS04875, PARS_RS04880, PARS_RS04885, PARS_RS07545, PARS_RS07550, PARS_RS07555, PARS_RS08740, PARS_RS08745, PARS_RS08750, PARS_RS09585, PARS_RS09590, PARS_RS09595, Pars_1898, PARS_RS09605, PARS_RS09615, PARS_RS09620, PARS_RS09625, PARS_RS10560, PARS_RS10570
Latent infection - Other responses of Mtb to phagocytosis, and Amide transport: PARS_RS04865, PARS_RS04870, PARS_RS04875, PARS_RS04880, PARS_RS04885, PARS_RS07545, PARS_RS07550, PARS_RS07555, PARS_RS08745, PARS_RS08750, PARS_RS09585, PARS_RS09590
Amide transport, and ABC transporter type 1, GsiC-like, N-terminal domain: PARS_RS04865, PARS_RS04870, PARS_RS04875, PARS_RS04880, PARS_RS04885
Mixed, incl. Glucodextranase-like, C-terminal, and Solute-binding protein family 5: PARS_RS09595, Pars_1898, PARS_RS09605, PARS_RS09615, PARS_RS09620, PARS_RS09625
Mixed, incl. Transcription regulator activity, and Metal ion transport: PARS_RS01460, PARS_RS01465, PARS_RS01475, PARS_RS01480, PARS_RS02225, PARS_RS02230, PARS_RS02235, PARS_RS02455, PARS_RS02460, PARS_RS02560, PARS_RS02565, PARS_RS02570, PARS_RS02860, PARS_RS05050, PARS_RS06060, PARS_RS06065, PARS_RS06070, PARS_RS06080, PARS_RS06085, PARS_RS06090, PARS_RS06095, PARS_RS06100, PARS_RS06130, PARS_RS06250, PARS_RS06255, PARS_RS06260, PARS_RS07695, PARS_RS10580, Pars_2363, PARS_RS11970, PARS_RS11975, PARS_RS11980, PARS_RS11985
